Redox homeostasis > ascorbate-based redox regulation > ascorbate metabolism > L-galactose biosynthesis pathway > phosphomannomutase (PMM)
Cucumis sativus, MapMan bin assignment (MapMan store resource 536)

Identifier: 10.5.8.1.2
Parent bin: Redox homeostasis > ascorbate-based redox regulation > ascorbate metabolism > L-galactose biosynthesis pathway

Genes assigned to this bin (1):
- csav3_5g014110
